Homoserine biosynthesis

Organism: Cajanus cajan
Source: Plant Reactome R-CCA-1119295; GO: L-homoserine biosynthetic process (GO:0009090)

Inferred computationally, by protein orthology, from the curated rice pathway; names of forms and residue numbers follow that pathway's proteins.

Part of: Amino acid biosynthesis

Steps in order:

Reaction 1: aspartate kinase
Reaction: L-Asp + ATP -> L-aspartyl-4-phosphate + ADP
Location: cytosol
Catalyst: aspartate kinase, aspartate kinase activity (EC 2.7.2.4)
Where:
  L-Asp = L-aspartate(1-)
  L-aspartyl-4-phosphate = 4-phospho-L-aspartic acid
  aspartate kinase = any of C.cajan_32653, Homologues of bifunctional aspartokinase/homoserine dehydrogenase (LOC_OS08G25390.1)
  Homologues of bifunctional aspartokinase/homoserine dehydrogenase (LOC_OS08G25390.1) = any of C.cajan_02200, C.cajan_03180
Leads to: step 2
Leads on, in another pathway, to: aspartate-semialdehyde dehydrogenase plastidic (in Lysine biosynthesis VI)

Reaction 2: aspartate-semialdehyde dehydrogenase
Reaction: L-aspartyl-4-phosphate + NADPH + H+ -> L-aspartate-semialdehyde + NADP+ + Pi
Location: cytosol
Catalyst: aspartate-semialdehyde dehydrogenase, aspartate-semialdehyde dehydrogenase (NADP+) activity (EC 1.2.1.11)
Where:
  L-aspartate-semialdehyde = L-aspartic 4-semialdehyde
  aspartate-semialdehyde dehydrogenase = any of C.cajan_11584, C.cajan_15547
Leads to: step 3
Leads on, in another pathway, to: dihydrodipicolinate synthase (in Lysine biosynthesis I)

Reaction 3: homoserine dehydrogenase
Reaction: L-aspartate-semialdehyde + H+ + NAD(P)H -> homoserine + NAD(P)+
Location: cytosol
Catalyst: homoserine dehydrogenase, homoserine dehydrogenase activity (EC 1.1.1.3)
Where:
  NAD(P)H = any of NADH, NADPH
  homoserine = L-homoserine
  NAD(P)+ = any of NAD+, NADP+
  homoserine dehydrogenase = any of C.cajan_11032, Homologues of bifunctional aspartokinase/homoserine dehydrogenase (LOC_OS08G25390.1)
Leads on, in another pathway, to: homoserine kinase (in Methionine biosynthesis II)

Genes (6): C.cajan_02200, C.cajan_03180, C.cajan_11032, C.cajan_11584, C.cajan_15547, C.cajan_32653